One subsystem of EMBL GEMs Peptoniphilus asaccharolyticus DSM 20463, a genome-scale metabolic model of Peptoniphilus asaccharolyticus DSM 20463: 3 reactions and 3 genes.
The model file names no subsystems; reactions are grouped by the subsystem or pathway that their identifiers have in BiGG, VMH, KEGG or MetaCyc, so a group may be only a fragment of its pathway.

1. Adenylate kinase (Inorganic triphosphate), EC 2.7.4.3
   AMP + Inorganic triphosphate <-> ADP + Diphosphate  (cytosol)
   Genes: WP_084231667.1

2. CTP synthase  NH3, EC 6.3.4.2
   ATP + Ammonium + UTP -> ADP + CTP + 2 H+ + Phosphate  (cytosol)
   Genes: WP_084229995.1

3. 5-Methylcytosine aminohydrolase, EC 3.5.4.1
   H+ + H2O + 5-Methylcytosine <-> Ammonium + Thymine  (cytosol)
   Genes: WP_084230766.1

Subsystem: Nucleotide Metabolism